Ethylbenzene degradation - Bradyrhizobium arachidis
KEGG pathway barh00642
Organism: Bradyrhizobium arachidis (Prokaryotes > Bacteria > Alphaproteobacteria > Bradyrhizobium)
Derived from the reference map by orthology, which does not show that the pathway is active here.
Class: Metabolism > Xenobiotics biodegradation and metabolism

Reactions:
- Benzoylacetyl-CoA => Acetyl-CoA + Benzoyl-CoA. Benzoylacetyl-CoA + CoA <=> Benzoyl-CoA + Acetyl-CoA (R05506, EC 2.3.1.16). Catalysed by acetyl-CoA acyltransferase: WN72_06095, WN72_35545, WN72_42075, WN72_43805.
